# Nitrogen metabolism - Nonomuraea fuscirosea
KEGG pathway nfs00910
Organism: Nonomuraea fuscirosea (Prokaryotes > Bacteria > Actinomycetota > Nonomuraea)
Genes are placed on KEGG's reference pathway by orthology. The organism may not use every step.
Class: Metabolism > Energy metabolism

## Dissimilatory nitrate reduction, nitrate => ammonia (module M00530, complete in this genome)
(1) Nitrate => Nitrite. Nitrite + Acceptor + H2O <=> Nitrate + Reduced acceptor (R00798, EC 1.7.99.-). Catalysed by assimilatory nitrate reductase electron transfer subunit: OIE67_06895; nitrate reductase / nitrite oxidoreductase, alpha subunit: OIE67_54775; nitrate reductase / nitrite oxidoreductase, beta subunit: narH (OIE67_54770); assimilatory nitrate reductase catalytic subunit: OIE67_06890; nitrate reductase gamma subunit: narI (OIE67_54760). Alternatively: Nitrate + Hydroquinone <=> Nitrite + Quinone + H2O (R09497, EC 1.7.5.1). Catalysed by nitrate reductase / nitrite oxidoreductase, alpha subunit: OIE67_54775; nitrate reductase / nitrite oxidoreductase, beta subunit: narH; nitrate reductase gamma subunit: narI.
(2) Nitrite => Ammonia. Ammonia + 3 NAD+ + 2 H2O <=> Nitrite + 3 NADH + 3 H+ (R00787, EC 1.7.1.15). Catalysed by nitrite reductase (NADH) large subunit: nirB (OIE67_06900); nitrite reductase (NADH) small subunit: nirD (OIE67_06905).

## Further reactions
  Carbamoyl phosphate => Carbamate. ATP + Carbamate <=> ADP + Carbamoyl phosphate (R01395, EC 2.7.2.2). Catalysed by carbamate kinase: arcC (OIE67_28500).
  Ammonia => L-Glutamine. ATP + L-Glutamate + Ammonia <=> ADP + Orthophosphate + L-Glutamine (R00253, EC 6.3.1.2). Catalysed by glutamine synthetase: OIE67_08695, OIE67_27970, glnA (OIE67_29230), OIE67_29330, OIE67_31960, OIE67_37420.
  L-Glutamate <=> Ammonia. L-Glutamate + NAD+ + H2O <=> 2-Oxoglutarate + Ammonia + NADH + H+ (R00243, EC 1.4.1.2, 1.4.1.3). Catalysed by glutamate dehydrogenase (NAD(P)+): OIE67_14210, OIE67_34635; glutamate dehydrogenase: OIE67_40035.
  L-Glutamate <=> Ammonia. L-Glutamate + NADP+ + H2O <=> 2-Oxoglutarate + Ammonia + NADPH + H+ (R00248, EC 1.4.1.13, 1.4.1.3, 1.4.1.4). Catalysed by glutamate dehydrogenase (NAD(P)+): OIE67_14210, OIE67_34635; glutamate dehydrogenase (NADP+): gdhA (OIE67_04270); glutamate synthase (NADPH) large chain: gltB (OIE67_27845); glutamate synthase (NADPH) small chain: OIE67_27840.
  L-Glutamine => L-Glutamate. 2 L-Glutamate + NADP+ <=> L-Glutamine + 2-Oxoglutarate + NADPH + H+ (R00114, EC 1.4.1.13). Catalysed by glutamate synthase (NADPH) large chain: gltB; glutamate synthase (NADPH) small chain: OIE67_27840.
  CO2 => HCO3-. HCO3- + H+ <=> CO2 + H2O (R10092, EC 4.2.1.1). Catalysed by carbonic anhydrase: OIE67_06595, OIE67_07300, OIE67_07610.
  2-Nitropropane => Nitrite. Ethylnitronate + Oxygen + Reduced FMN <=> Acetaldehyde + Nitrite + FMN + H2O (R00025, EC 1.13.12.16). Catalysed by nitronate monooxygenase: OIE67_18335.

## Other genes on the map
  OIE67_06885: MFS transporter [K02575]
  OIE67_18725: MFS transporter [K02575]

## Modules complete in this genome
  Dissimilatory nitrate reduction, nitrate => ammonia (M00530)
